Organism: Carica papaya
Source: MapMan bin assignment (PLAZA 5.0)

Genes assigned to this bin (2):
- Cpa.g.sc125.47
- Cpa.g.sc33.172

MapMan bin: Solute transport > carrier-mediated transport > MFS superfamily > DHA-1 family > metal chelator transporter (ZIF/TOM)
Identifier: 24.2.2.2.1
Parent bin: Solute transport > carrier-mediated transport > MFS superfamily > DHA-1 family
